Organism: Acer truncatum
Source: MapMan bin assignment (PLAZA 5.0)

Genes assigned to this bin (1):
- Atru.chr1.2695

MapMan bin: RNA biosynthesis > RNA polymerase II-dependent transcription > transcription co-activation > MEDIATOR complex > head module > component MED8
Identifier: 15.3.4.4.1.2
Parent bin: RNA biosynthesis > RNA polymerase II-dependent transcription > transcription co-activation > MEDIATOR complex > head module
